# Vesicle trafficking > ER export trafficking > protein cargo receptor activities > P24 GPI-anchor protein cargo receptor complex > component p24-delta

Organism: Magnolia biondii
Source: MapMan bin assignment (PLAZA 5.0)

Genes assigned to this bin (4):
- MBI03_g33026_MAGBIO
- MBI06_g20719_MAGBIO
- MBI13_g02165_MAGBIO
- MBI13_g44671_MAGBIO

Identifier: 22.1.2.1.2
Parent bin: Vesicle trafficking > ER export trafficking > protein cargo receptor activities > P24 GPI-anchor protein cargo receptor complex
